MapMan bin: Photosynthesis > photophosphorylation > photosystem II > photosynthetic acclimation > regulatory phosphorylation
Species: Triticum aestivum
Database: MapMan bin assignment (PLAZA 5.0)
Identifier: 1.1.1.5.1
Parent bin: Photosynthesis > photophosphorylation > photosystem II > photosynthetic acclimation
Child terms with annotated genes: Photosynthesis > photophosphorylation > photosystem II > photosynthetic acclimation > regulatory phosphorylation > protein kinase (STN7) (3); Photosynthesis > photophosphorylation > photosystem II > photosynthetic acclimation > regulatory phosphorylation > protein kinase (STN8) (3); Photosynthesis > photophosphorylation > photosystem II > photosynthetic acclimation > regulatory phosphorylation > phosphatase (PPH1/TAP38) (3); Photosynthesis > photophosphorylation > photosystem II > photosynthetic acclimation > regulatory phosphorylation > phosphatase (PBCP) (3)

Photosynthesis > photophosphorylation > photosystem II > photosynthetic acclimation > regulatory phosphorylation > protein kinase (STN7) (3):
- LOC123065960 (serine/threonine-protein kinase STN7, chloroplastic)
- LOC123143472 (serine/threonine-protein kinase STN7, chloroplastic)
- LOC123182890 (serine/threonine-protein kinase STN7, chloroplastic)

Photosynthesis > photophosphorylation > photosystem II > photosynthetic acclimation > regulatory phosphorylation > protein kinase (STN8) (3):
LOC123060111 LOC123137047 LOC123182372

Photosynthesis > photophosphorylation > photosystem II > photosynthetic acclimation > regulatory phosphorylation > phosphatase (PPH1/TAP38) (3):
LOC123061289, LOC123069933, LOC123078380

Photosynthesis > photophosphorylation > photosystem II > photosynthetic acclimation > regulatory phosphorylation > phosphatase (PBCP) (3):
- LOC123074089 (probable protein phosphatase 2C 1)
- LOC123057920 (probable protein phosphatase 2C 1)
- LOC123064937 (probable protein phosphatase 2C 1)
